Organism: Beta vulgaris
Source: MapMan bin assignment (PLAZA 5.0)

Genes assigned to this bin (1):
- EL10Ac4g09869

MapMan bin: Protein biosynthesis > translation initiation > Pre-Initiation Complex (PIC) module > eIF3 mRNA-to-PIC binding complex > component eIF3a
Identifier: 17.4.1.3.1
Parent bin: Protein biosynthesis > translation initiation > Pre-Initiation Complex (PIC) module > eIF3 mRNA-to-PIC binding complex
